# DSG3
Organism: Sus scrofa

Ligands in cell-cell communication lists:
1. DSC1: listed by ConnectomeDB2025; inferred from the human pair; PMID 27298358
2. DSC2: listed by ConnectomeDB2025; inferred from the human pair; PMID 27298358
3. DSC3: listed by ConnectomeDB2025; inferred from the human pair; PMID 27298358
4. DSG3: listed by ConnectomeDB2025; inferred from the human pair; PMID 21098030